Organism: Panicum virgatum
Source: PlantRegMap

Genes with the motif in their promoter (1438):
Pavir.5KG178400, Pavir.5NG021000, Pavir.9NG359600, Pavir.2KG255800, Pavir.2NG093600, Pavir.2NG474700, Pavir.8KG046400, Pavir.J562600, Pavir.4KG038800, Pavir.4KG224300, Pavir.6NG346000, Pavir.1KG157100, Pavir.8KG141600, Pavir.6KG334900, Pavir.9KG430700, Pavir.J783200, Pavir.8KG110100, Pavir.7KG182900, Pavir.4NG187700, Pavir.3NG249700, Pavir.9KG008100, Pavir.6NG119300, Pavir.9KG493700, Pavir.9KG256800, Pavir.2NG052600,
Pavir.1KG245900, Pavir.5NG471700, Pavir.5NG193000, Pavir.9NG716100, Pavir.9KG596100, Pavir.3NG256000, Pavir.J176300, Pavir.3KG441200, Pavir.2NG563500, Pavir.7KG242900, Pavir.9KG564400, Pavir.2KG417700, Pavir.1KG471800, Pavir.9KG405800, Pavir.8KG005300, Pavir.8NG217100, Pavir.1NG507600, Pavir.8NG351200, Pavir.2NG293800, Pavir.1KG315200, Pavir.1KG409600, Pavir.5NG387300, Pavir.5NG078000, Pavir.1KG116200, Pavir.1NG491300,
Pavir.1NG255700, Pavir.1KG162100, Pavir.6KG258100, Pavir.3KG530000, Pavir.2NG044900, Pavir.1KG336700, Pavir.3NG175000, Pavir.1KG408600, Pavir.1NG360700, Pavir.6NG022300, Pavir.4KG179900, Pavir.7KG118300, Pavir.2KG546400, Pavir.5NG159300, Pavir.2NG425800, Pavir.4NG292400, Pavir.9KG253000, Pavir.7KG137600, Pavir.5KG607000, Pavir.5KG257600, Pavir.5KG107900, Pavir.4NG121400, Pavir.6NG293300, Pavir.9NG193800, Pavir.5NG576400,
Pavir.9NG270200, Pavir.2NG035800, Pavir.9NG467600, Pavir.9NG046300, Pavir.5KG027900, Pavir.9KG022000, Pavir.J286400, Pavir.J714400, Pavir.2KG464600, Pavir.6NG254000, Pavir.4KG205500, Pavir.9NG418500, Pavir.9NG576000, Pavir.3NG197000, Pavir.J647500, Pavir.5NG274200, Pavir.5KG191800, Pavir.2NG269100, Pavir.2NG417800, Pavir.J592000, Pavir.1NG257900, Pavir.J644600, Pavir.8NG197000, Pavir.8KG035100, Pavir.J065300,
Pavir.9KG399600, Pavir.3KG156400, Pavir.7KG036500, Pavir.2KG095100, Pavir.6NG160000, Pavir.1NG104700, Pavir.9KG097500, Pavir.1KG225400, Pavir.3NG035100, Pavir.1NG100300, Pavir.J060200, Pavir.9NG438900, Pavir.7NG278000, Pavir.4NG269000, Pavir.2KG254700, Pavir.8NG146100, Pavir.2NG062000, Pavir.7KG024000, Pavir.9NG304100, Pavir.2KG030100, Pavir.1KG026800, Pavir.3KG022600, Pavir.7NG182700, Pavir.9KG610900, Pavir.9NG519500,
Pavir.2KG316100, Pavir.9NG466900, Pavir.5KG434100, Pavir.3KG046600, Pavir.2NG082900, Pavir.J525800, Pavir.6KG134900, Pavir.5NG604500, Pavir.2NG513000, Pavir.J393400, Pavir.4KG312100, Pavir.1KG282000, Pavir.5NG295100, Pavir.9NG802100, Pavir.4KG168000, Pavir.9KG389500, Pavir.8KG011000, Pavir.9NG526100, Pavir.6KG128500, Pavir.5NG434000, Pavir.9KG648900, Pavir.4KG195100, Pavir.6KG399200, Pavir.4KG344600, Pavir.6NG218400,
Pavir.9NG661200, Pavir.3KG478800, Pavir.5KG420600, Pavir.4KG039600, Pavir.5KG266400, Pavir.J530200, Pavir.J484800, Pavir.5NG498200, Pavir.8NG206800, Pavir.1KG318400, Pavir.9KG445400, Pavir.1KG099200, Pavir.9NG309200, Pavir.6KG193900, Pavir.5KG574900, Pavir.1NG208100, Pavir.9NG420500, Pavir.2NG523400, Pavir.9KG451800, Pavir.9KG422500, Pavir.7KG372900, Pavir.6NG066500, Pavir.9NG007100, Pavir.5KG351500, Pavir.5KG443200,
Pavir.5NG004500, Pavir.2KG421000, Pavir.2NG245700, Pavir.2KG396000, Pavir.3KG491000, Pavir.1KG172700, Pavir.9NG015200, Pavir.1KG213300, Pavir.9NG001700, Pavir.J444100, Pavir.3NG027300, Pavir.5NG433900, Pavir.2NG197400, Pavir.8NG220800, Pavir.4KG331900, Pavir.9NG049300, Pavir.9NG814100, Pavir.2KG014800, Pavir.9NG494100, Pavir.4KG232600, Pavir.1NG463900, Pavir.4KG358300, Pavir.8NG004200, Pavir.4NG081500, Pavir.9NG276900,
Pavir.3KG393500, Pavir.7KG367600, Pavir.3KG294900, Pavir.4KG290600, Pavir.3KG291600, Pavir.9KG044400, Pavir.2KG422700, Pavir.9KG438000, Pavir.9NG843600, Pavir.1KG299600, Pavir.9NG845600, Pavir.8NG166800, Pavir.5KG002800, Pavir.5NG098300, Pavir.5NG210800, Pavir.2NG534500, Pavir.7NG073900, Pavir.J513200, Pavir.8KG121500, Pavir.2KG124200, Pavir.5KG630500, Pavir.5NG585500, Pavir.J543500, Pavir.1KG305100, Pavir.6NG079800,
Pavir.2NG316700, Pavir.2KG178000, Pavir.8KG079800, Pavir.4KG202100, Pavir.4KG146200, Pavir.2NG101100, Pavir.2KG294400, Pavir.J678800, Pavir.6NG282000, Pavir.7NG156000, Pavir.6KG232400, Pavir.1KG419900, Pavir.9NG470000, Pavir.3KG566900, Pavir.7NG185900, Pavir.7KG405200, Pavir.9KG223100, Pavir.2NG641400, Pavir.8KG057100, Pavir.1KG034700, Pavir.8NG291400, Pavir.2NG113900, Pavir.9NG028400, Pavir.6NG191400, Pavir.9KG621800,
Pavir.3KG575800, Pavir.2NG596600, Pavir.3NG132200, Pavir.4KG205400, Pavir.1KG160700, Pavir.9NG553800, Pavir.9NG482200, Pavir.6KG110000, Pavir.7KG195200, Pavir.5NG196600, Pavir.5KG138300, Pavir.5KG387500, Pavir.9KG169900, Pavir.8NG213300, Pavir.7KG060600, Pavir.2NG523200, Pavir.3KG350600, Pavir.1KG191100, Pavir.8KG120000, Pavir.2NG059400, Pavir.3NG130900, Pavir.J153800, Pavir.9NG009300, Pavir.3NG285600, Pavir.9NG411300,
Pavir.6KG334200, Pavir.5KG210900, Pavir.3KG061500, Pavir.7NG383000, Pavir.8KG158900, Pavir.9KG635200, Pavir.2KG361300, Pavir.2KG462600, Pavir.2KG559700, Pavir.9KG101400, Pavir.3KG135800, Pavir.1NG311100, Pavir.8KG382200, Pavir.3NG135300, Pavir.2KG370000, Pavir.1NG001900, Pavir.8NG330500, Pavir.1KG241100, Pavir.1KG249300, Pavir.1KG036700, Pavir.7NG190500, Pavir.9KG637500, Pavir.5KG612800, Pavir.J672000, Pavir.3NG022800,
Pavir.6KG026400, Pavir.8KG134300, Pavir.3NG272300, Pavir.9NG425700, Pavir.1NG012300, Pavir.6KG198900, Pavir.1KG136500, Pavir.5NG328100, Pavir.6KG120000, Pavir.9KG655900, Pavir.8KG004000, Pavir.3NG003700, Pavir.2NG228100, Pavir.8KG058300, Pavir.6NG208100, Pavir.9KG045500, Pavir.9NG080400, Pavir.5NG225700, Pavir.8NG353400, Pavir.2KG316300, Pavir.3NG098600, Pavir.3KG530600, Pavir.5KG697900, Pavir.1NG122700, Pavir.3NG172400,
Pavir.1KG319000, Pavir.2NG394700, Pavir.9NG418400, Pavir.5NG526100, Pavir.3NG184300, Pavir.6NG130500, Pavir.4NG015800, Pavir.7NG310000, Pavir.J331800, Pavir.4KG286000, Pavir.3NG056100, Pavir.1NG106500, Pavir.7KG094800, Pavir.1NG050900, Pavir.7NG277200, Pavir.7NG153700, Pavir.3KG218300, Pavir.5NG494600, Pavir.5NG201800, Pavir.9KG307800, Pavir.3KG043400, Pavir.4NG007100, Pavir.J469900, Pavir.7KG262100, Pavir.9KG192800,
Pavir.2KG380200, Pavir.5NG099900, Pavir.3KG225400, Pavir.9NG506000, Pavir.1NG275200, Pavir.2NG426000, Pavir.4KG364500, Pavir.5NG005400, Pavir.2KG156700, Pavir.3KG206400, Pavir.3KG000700, Pavir.J367300, Pavir.9NG367500, Pavir.2NG145200, Pavir.1NG025700, Pavir.9KG146900, Pavir.1NG545600, Pavir.7NG432500, Pavir.9NG206700, Pavir.9KG454000, Pavir.4KG140700, Pavir.5NG337500, Pavir.7KG137500, Pavir.5KG444500, Pavir.5KG512100,
Pavir.8NG235000, Pavir.9NG534300, Pavir.1NG130300, Pavir.2NG437400, Pavir.7NG060000, Pavir.8KG093700, Pavir.3KG379500, Pavir.8NG259100, Pavir.1KG430800, Pavir.7NG255300, Pavir.1NG420800, Pavir.9NG317300, Pavir.5NG233000, Pavir.9NG019100, Pavir.2NG309300, Pavir.7KG258000, Pavir.9NG319200, Pavir.6KG226500, Pavir.8KG314600, Pavir.4KG394100, Pavir.4NG105400, Pavir.5KG703900, Pavir.8NG317500, Pavir.4KG362200, Pavir.2NG542200,
Pavir.5KG675700, Pavir.3KG192000, Pavir.1NG395500, Pavir.8KG261800, Pavir.8NG006900, Pavir.5NG469900, Pavir.2KG392600, Pavir.9NG643300, Pavir.5KG031800, Pavir.6KG067000, Pavir.1KG020000, Pavir.8KG350800, Pavir.1NG496500, Pavir.5NG265900, Pavir.5KG616100, Pavir.J499500, Pavir.9KG475100, Pavir.5NG062200, Pavir.3NG203300, Pavir.9KG322100, Pavir.3NG171100, Pavir.1KG201400, Pavir.2NG365200, Pavir.J046200, Pavir.5KG076400,
Pavir.2NG007300, Pavir.6KG305300, Pavir.5KG131300, Pavir.1NG366900, Pavir.2NG443600, Pavir.1NG482300, Pavir.5NG327500, Pavir.2NG174200, Pavir.3NG061300, Pavir.3NG043600, Pavir.2NG187400, Pavir.J361300, Pavir.3NG222400, Pavir.8NG303600, Pavir.J405300, Pavir.8NG107900, Pavir.6NG159400, Pavir.3KG314300, Pavir.9KG289200, Pavir.5NG230100, Pavir.5KG506400, Pavir.1KG195400, Pavir.7KG309900, Pavir.4KG383600, Pavir.5NG220100,
Pavir.2NG349000, Pavir.5KG103000, Pavir.9KG449200, Pavir.5NG541200, Pavir.2NG206000, Pavir.9NG541500, Pavir.3NG219300, Pavir.4NG205100, Pavir.1NG129700, Pavir.7NG137500, Pavir.2NG207300, Pavir.4NG291800, Pavir.9KG550400, Pavir.2NG495200, Pavir.2KG162300, Pavir.1KG026000, Pavir.5NG377500, Pavir.6KG352100, Pavir.8NG066900, Pavir.J683900, Pavir.9NG275400, Pavir.2NG437600, Pavir.1NG055300, Pavir.3KG547800, Pavir.8NG000300,
Pavir.7KG323400, Pavir.3KG194000, Pavir.3KG526700, Pavir.5KG304600, Pavir.5KG224500, Pavir.5NG002600, Pavir.6KG346200, Pavir.2NG074100, Pavir.4NG260900, Pavir.5NG426200, Pavir.2NG637600, Pavir.2KG217200, Pavir.9NG370700, Pavir.7NG406300, Pavir.2NG211000, Pavir.7NG298000, Pavir.2KG001400, Pavir.1KG073800, Pavir.4KG196200, Pavir.5KG404300, Pavir.5KG468500, Pavir.9NG818200, Pavir.J681800, Pavir.5KG560400, Pavir.9KG242600,
Pavir.9NG638200, Pavir.9KG179500, Pavir.6NG169700, Pavir.8NG051100, Pavir.7KG101500, Pavir.2NG346500, Pavir.1NG305500, Pavir.4KG137100, Pavir.7KG331900, Pavir.2KG192100, Pavir.5KG364300, Pavir.3KG318200, Pavir.3KG166700, Pavir.4NG174000, Pavir.7NG366200, Pavir.8NG175800, Pavir.1KG524900, Pavir.2NG308100, Pavir.6NG066100, Pavir.7KG423400, Pavir.9KG193700, Pavir.1NG271400, Pavir.5NG005300, Pavir.7NG435000, Pavir.2NG397600,
Pavir.7NG321900, Pavir.2NG256100, Pavir.9KG264100, Pavir.6KG230500, Pavir.8NG181600, Pavir.1NG082700, Pavir.6NG310900, Pavir.3KG383500, Pavir.J524000, Pavir.9NG320400, Pavir.5KG448500, Pavir.9KG454100, Pavir.1NG267800, Pavir.1NG479400, Pavir.9NG131400, Pavir.2KG103900, Pavir.8NG277200, Pavir.2KG428900, Pavir.4NG278700, Pavir.9KG548300, Pavir.6NG145600, Pavir.4NG019700, Pavir.8KG173600, Pavir.8NG006600, Pavir.J059100,
Pavir.4NG161400, Pavir.9NG142700, Pavir.1KG125200, Pavir.6NG058600, Pavir.9NG153800, Pavir.9NG340400, Pavir.2NG121100, Pavir.4NG291900, Pavir.3KG546100, Pavir.8KG038500, Pavir.6KG034900, Pavir.9NG383700, Pavir.2KG463300, Pavir.6NG307700, Pavir.9KG403200, Pavir.2KG216500, Pavir.7NG067400, Pavir.7KG347700, Pavir.1KG461700, Pavir.5NG266100, Pavir.4NG076600, Pavir.J784900, Pavir.2KG251900, Pavir.2KG194600, Pavir.7KG397800,
Pavir.5KG504400, Pavir.3KG038600, Pavir.3KG043700, Pavir.3KG019500, Pavir.4NG304100, Pavir.6KG100400, Pavir.2KG359400, Pavir.5KG278700, Pavir.3KG484600, Pavir.1NG209600, Pavir.7KG005500, Pavir.4KG349300, Pavir.9NG833000, Pavir.8KG041000, Pavir.3NG311000, Pavir.1NG465100, Pavir.7NG297500, Pavir.2NG513100, Pavir.6KG328100, Pavir.9NG629800, Pavir.6NG224300, Pavir.3KG429000, Pavir.2NG093500, Pavir.5NG371400, Pavir.9KG346900,
Pavir.4KG295300, Pavir.4KG391100, Pavir.7NG118700, Pavir.6KG110100, Pavir.1NG409400, Pavir.3KG484500, Pavir.5KG174000, Pavir.9KG300500, Pavir.7KG030100, Pavir.7NG188200, Pavir.J606700, Pavir.2NG194100, Pavir.6NG242900, Pavir.9NG003000, Pavir.9KG590600, Pavir.1KG365900, Pavir.3NG142900, Pavir.7KG224700, Pavir.9KG294000, Pavir.9NG306900, Pavir.J225200, Pavir.4NG107300, Pavir.5NG160500, Pavir.3KG038500, Pavir.5NG578000,
Pavir.5NG204200, Pavir.7NG426200, Pavir.4KG094500, Pavir.2KG238100, Pavir.5KG005700, Pavir.6KG363800, Pavir.1NG328100, Pavir.2KG145300, Pavir.9KG450400, Pavir.1NG037600, Pavir.9KG033500, Pavir.6NG222300, Pavir.9NG306000, Pavir.5KG153200, Pavir.8NG261700, Pavir.6KG052700, Pavir.3KG091400, Pavir.J447700, Pavir.8NG010300, Pavir.2NG289500, Pavir.5KG706200, Pavir.2NG645700, Pavir.J519900, Pavir.5NG118100, Pavir.9NG523400,
Pavir.6KG410500, Pavir.5KG176500, Pavir.1NG199600, Pavir.8NG123600, Pavir.7NG356900, Pavir.2KG556000, Pavir.2KG186300, Pavir.7KG101400, Pavir.2NG168900, Pavir.2KG146600, Pavir.3NG158800, Pavir.5NG211500, Pavir.1NG380000, Pavir.1NG413200, Pavir.5NG134300, Pavir.9KG634700, Pavir.1NG130600, Pavir.2KG371100, Pavir.3KG528100, Pavir.2NG004700, Pavir.4KG026600, Pavir.8KG005100, Pavir.1KG558000, Pavir.2NG513600, Pavir.J608300,
Pavir.4KG377000, Pavir.8NG203600, Pavir.8NG082400, Pavir.9KG406800, Pavir.3KG270500, Pavir.2NG239700, Pavir.7KG051400, Pavir.4NG056800, Pavir.5KG336600, Pavir.9NG742500, Pavir.2NG567000, Pavir.3NG250000, Pavir.1KG318200, Pavir.1NG348300, Pavir.9KG652800, Pavir.6NG180400, Pavir.2KG450800, Pavir.7KG390300, Pavir.1KG184400, Pavir.8NG194400, Pavir.4NG222300, Pavir.8KG345500, Pavir.J183900, Pavir.9KG640400, Pavir.1KG552800,
Pavir.3NG210700, Pavir.5NG452600, Pavir.2KG522700, Pavir.9KG541000, Pavir.J096400, Pavir.8KG011700, Pavir.5NG392700, Pavir.1NG263900, Pavir.9NG250700, Pavir.3NG071600, Pavir.1NG135400, Pavir.3KG065700, Pavir.J253500, Pavir.2KG029600, Pavir.J056000, Pavir.5KG475500, Pavir.2KG438200, Pavir.2KG242200, Pavir.1KG102100, Pavir.1KG367900, Pavir.5KG458300, Pavir.6KG074200, Pavir.2KG336600, Pavir.9NG031600, Pavir.6NG051900,
Pavir.5KG362400, Pavir.9NG547000, Pavir.J026000, Pavir.2KG150800, Pavir.6NG300500, Pavir.5NG479700, Pavir.5NG449400, Pavir.J042000, Pavir.4NG276100, Pavir.5NG214200, Pavir.6KG069900, Pavir.3KG459000, Pavir.8NG262800, Pavir.9NG415400, Pavir.1NG141300, Pavir.8NG234600, Pavir.7NG397200, Pavir.1KG030900, Pavir.9KG016400, Pavir.7NG095800, Pavir.3KG335800, Pavir.7KG401100, Pavir.5KG646400, Pavir.3KG551200, Pavir.2KG318500,
Pavir.7KG101000, Pavir.4KG223100, Pavir.9NG296400, Pavir.1KG251600, Pavir.3NG022700, Pavir.J116900, Pavir.3KG382200, Pavir.7KG256400, Pavir.4KG377100, Pavir.7NG183700, Pavir.7KG333400, Pavir.1KG519100, Pavir.8KG075000, Pavir.5KG533300, Pavir.5KG099300, Pavir.5NG495100, Pavir.6NG297100, Pavir.5KG113600, Pavir.5KG423700, Pavir.9KG086800, Pavir.5NG146200, Pavir.5KG033000, Pavir.3KG556500, Pavir.5KG232400, Pavir.3KG387400,
Pavir.8KG370200, Pavir.5KG776600, Pavir.1NG185400, Pavir.3KG121000, Pavir.2KG057000, Pavir.8KG230400, Pavir.1KG066100, Pavir.5NG137700, Pavir.8NG265100, Pavir.9NG702300, Pavir.5KG598400, Pavir.5NG600200, Pavir.J145500, Pavir.5NG144100, Pavir.9KG413100, Pavir.7KG028900, Pavir.7NG234400, Pavir.1NG126200, Pavir.8NG056200, Pavir.2KG271500, Pavir.9KG368700, Pavir.5KG239500, Pavir.8KG022500, Pavir.4KG221000, Pavir.3NG327700,
Pavir.5KG372000, Pavir.5NG443500, Pavir.1NG363400, Pavir.J091400, Pavir.8NG079000, Pavir.9NG534400, Pavir.2KG436100, Pavir.9KG463100, Pavir.1KG381900, Pavir.1KG490300, Pavir.6NG036600, Pavir.J248900, Pavir.9KG531100, Pavir.5NG391700, Pavir.9NG075800, Pavir.5KG386700, Pavir.7NG054900, Pavir.J361400, Pavir.1NG011100, Pavir.3KG491100, Pavir.6NG251600, Pavir.J460200, Pavir.J379500, Pavir.6KG069600, Pavir.2NG176400,
Pavir.J251100, Pavir.1NG464800, Pavir.4NG147200, Pavir.1NG097100, Pavir.7NG236400, Pavir.9NG233200, Pavir.7KG035900, Pavir.5KG578900, Pavir.9NG623800, Pavir.9KG596200, Pavir.5KG646600, Pavir.2NG042500, Pavir.9KG371900, Pavir.9KG345600, Pavir.4NG029500, Pavir.2NG424600, Pavir.1NG542200, Pavir.2NG042600, Pavir.5NG471200, Pavir.2NG058500, Pavir.6KG216900, Pavir.7KG432200, Pavir.2KG027700, Pavir.2NG131200, Pavir.1KG100400,
Pavir.4NG317200, Pavir.4KG334200, Pavir.3KG520400, Pavir.5KG492500, Pavir.9NG363700, Pavir.5NG116700, Pavir.J605000, Pavir.2KG461900, Pavir.9KG434000, Pavir.3NG129800, Pavir.5NG593500, Pavir.4NG208700, Pavir.1KG133300, Pavir.2KG423100, Pavir.8KG296400, Pavir.8NG179300, Pavir.9NG629000, Pavir.8NG276600, Pavir.5KG223900, Pavir.2NG600600, Pavir.J676600, Pavir.2KG356800, Pavir.1NG297800, Pavir.4NG155700, Pavir.2NG171700,
Pavir.9NG206000, Pavir.9KG580000, Pavir.4KG079600, Pavir.3NG026200, Pavir.3KG578000, Pavir.J175000, Pavir.1NG094800, Pavir.3NG153100, Pavir.2NG498500, Pavir.4NG173700, Pavir.9KG403300, Pavir.3NG191400, Pavir.2KG420700, Pavir.5NG248600, Pavir.8NG174600, Pavir.J179600, Pavir.3NG210200, Pavir.8KG377800, Pavir.5NG162200, Pavir.5NG171700, Pavir.1NG417100, Pavir.5KG158000, Pavir.3KG131900, Pavir.5NG613300, Pavir.2NG457900,
Pavir.3KG097200, Pavir.8NG252100, Pavir.2KG099400, Pavir.9KG145900, Pavir.9NG535300, Pavir.1KG308300, Pavir.5KG161700, Pavir.5NG586200, Pavir.4KG256600, Pavir.5NG471300, Pavir.4NG165100, Pavir.5NG633100, Pavir.2NG365800, Pavir.2NG440200, Pavir.6KG225200, Pavir.3KG126300, Pavir.2KG421200, Pavir.9NG212100, Pavir.1KG148600, Pavir.2KG471500, Pavir.4NG103700, Pavir.1KG460200, Pavir.5NG079700, Pavir.6KG019000, Pavir.3NG102400,
Pavir.5NG318300, Pavir.5KG320300, Pavir.6NG050000, Pavir.9KG410200, Pavir.1NG014700, Pavir.9KG374500, Pavir.5NG267100, Pavir.8NG103300, Pavir.1KG130600, Pavir.1KG250700, Pavir.5KG059700, Pavir.5NG152400, Pavir.9NG457600, Pavir.5KG258200, Pavir.1KG147900, Pavir.7KG247800, Pavir.8NG316000, Pavir.9NG007600, Pavir.3NG298600, Pavir.1NG369500, Pavir.J162400, Pavir.5KG232900, Pavir.5NG648500, Pavir.6NG098800, Pavir.1KG233600,
Pavir.7NG114600, Pavir.2KG535500, Pavir.2KG078900, Pavir.3KG397100, Pavir.4NG291100, Pavir.5NG185000, Pavir.9NG320600, Pavir.8NG090700, Pavir.9NG327200, Pavir.8KG044700, Pavir.5NG333300, Pavir.3KG360900, Pavir.2NG235500, Pavir.7KG314300, Pavir.9NG425500, Pavir.3NG296100, Pavir.7NG168700, Pavir.5KG701000, Pavir.6KG096300, Pavir.5KG541000, Pavir.5NG644800, Pavir.5NG379400, Pavir.7NG179900, Pavir.2NG097100, Pavir.3NG028900,
Pavir.4KG370800, Pavir.8KG085700, Pavir.1KG102200, Pavir.6KG249800, Pavir.8KG254300, Pavir.6KG251000, Pavir.J069800, Pavir.5KG232500, Pavir.4KG322600, Pavir.7KG432000, Pavir.2NG350400, Pavir.5KG151900, Pavir.1KG109000, Pavir.5NG645300, Pavir.J169600, Pavir.2KG136500, Pavir.9KG492400, Pavir.9KG210500, Pavir.1NG371800, Pavir.2KG157900, Pavir.1KG024500, Pavir.2KG441500, Pavir.8NG226300, Pavir.6KG230600, Pavir.3KG143300,
Pavir.2NG306400, Pavir.9NG590300, Pavir.8KG091100, Pavir.6KG121300, Pavir.2NG430100, Pavir.8KG185100, Pavir.9NG057100, Pavir.6KG125600, Pavir.3NG026100, Pavir.4KG070000, Pavir.3NG238400, Pavir.7NG424200, Pavir.5NG057400, Pavir.5NG312700, Pavir.8NG086400, Pavir.9NG679700, Pavir.2NG316600, Pavir.1NG092700, Pavir.7KG312100, Pavir.3KG181400, Pavir.1KG519900, Pavir.3KG193000, Pavir.6KG143800, Pavir.5NG598900, Pavir.1KG314800,
Pavir.J606400, Pavir.J613600, Pavir.8KG159100, Pavir.1NG281800, Pavir.1KG099800, Pavir.5NG235000, Pavir.7NG103000, Pavir.6KG398200, Pavir.3KG407400, Pavir.2KG222300, Pavir.3KG532200, Pavir.2KG174600, Pavir.J510900, Pavir.3NG061500, Pavir.2KG114200, Pavir.4NG070900, Pavir.9NG620200, Pavir.1NG358900, Pavir.7KG034900, Pavir.7NG192100, Pavir.5NG517100, Pavir.J789600, Pavir.9NG268100, Pavir.9NG576100, Pavir.4KG109300,
Pavir.J521900, Pavir.9NG006800, Pavir.1NG392300, Pavir.1NG202800, Pavir.6KG276600, Pavir.7KG132400, Pavir.3KG140700, Pavir.J613800, Pavir.9NG374600, Pavir.1NG022400, Pavir.5KG444800, Pavir.8NG062300, Pavir.1KG096700, Pavir.2NG425900, Pavir.9KG377000, Pavir.1NG254500, Pavir.7KG011500, Pavir.5NG344100, Pavir.4KG238000, Pavir.2NG295800, Pavir.9NG575600, Pavir.8KG330500, Pavir.6KG297900, Pavir.9NG405900, Pavir.3NG033300,
Pavir.1KG010200, Pavir.6NG006300, Pavir.6NG340400, Pavir.1KG188800, Pavir.2NG402100, Pavir.9KG180600, Pavir.5KG482100, Pavir.9NG479000, Pavir.2KG416100, Pavir.9NG057900, Pavir.6KG403000, Pavir.8NG012100, Pavir.J576500, Pavir.5KG734200, Pavir.7NG297200, Pavir.7KG214900, Pavir.2KG149800, Pavir.8NG144300, Pavir.9KG316800, Pavir.5KG062600, Pavir.5NG153200, Pavir.3KG143400, Pavir.1NG314700, Pavir.9KG172100, Pavir.5NG633200,
Pavir.1KG383400, Pavir.7NG361200, Pavir.2NG232200, Pavir.5KG062300, Pavir.J061900, Pavir.9KG430900, Pavir.3KG091700, Pavir.2NG081400, Pavir.5NG342800, Pavir.1KG497600, Pavir.2NG583900, Pavir.5NG321100, Pavir.2KG390000, Pavir.5NG331700, Pavir.2NG217400, Pavir.J469500, Pavir.1KG282900, Pavir.4KG373200, Pavir.5KG612700, Pavir.J552500, Pavir.8KG109100, Pavir.8KG257000, Pavir.1NG322100, Pavir.8KG215700, Pavir.6KG367000,
Pavir.8NG356100, Pavir.2NG565700, Pavir.7NG361900, Pavir.6KG333900, Pavir.5KG099500, Pavir.3NG098000, Pavir.J579500, Pavir.9NG320500, Pavir.5NG365800, Pavir.1NG070800, Pavir.9NG824300, Pavir.5KG536800, Pavir.9KG210600, Pavir.J405600, Pavir.3KG467700, Pavir.1NG002700, Pavir.4KG299900, Pavir.1NG113600, Pavir.7NG195900, Pavir.2KG402200, Pavir.9NG124600, Pavir.5KG395000, Pavir.5KG414100, Pavir.4NG165200, Pavir.3NG208400,
Pavir.7KG096100, Pavir.1KG074600, Pavir.2NG187900, Pavir.9KG240900, Pavir.8KG312100, Pavir.6NG314300, Pavir.4NG276300, Pavir.9KG653800, Pavir.8NG026300, Pavir.1KG062500, Pavir.9NG371800, Pavir.3NG217000, Pavir.1KG216200, Pavir.3NG225600, Pavir.1KG057300, Pavir.4KG047500, Pavir.3KG203100, Pavir.8NG175200, Pavir.2NG411600, Pavir.5NG549200, Pavir.9NG631400, Pavir.4KG289500, Pavir.7NG138200, Pavir.1NG162100, Pavir.5NG409200,
Pavir.9NG639600, Pavir.5NG159800, Pavir.1KG499300, Pavir.J018200, Pavir.6NG363600, Pavir.9NG407400, Pavir.5NG460600, Pavir.7NG262500, Pavir.4KG354900, Pavir.3KG274500, Pavir.8NG202800, Pavir.7NG319200, Pavir.2KG349200, Pavir.5KG598300, Pavir.7KG120900, Pavir.5KG640800, Pavir.9NG713100, Pavir.2KG177200, Pavir.2KG508300, Pavir.8KG185200, Pavir.J509900, Pavir.5KG587400, Pavir.1KG321300, Pavir.5KG254100, Pavir.3KG016400,
Pavir.6KG187200, Pavir.9NG155500, Pavir.4NG128400, Pavir.5KG219300, Pavir.9NG638400, Pavir.4KG069900, Pavir.9KG355300, Pavir.1NG058700, Pavir.6KG100300, Pavir.6KG416900, Pavir.J753400, Pavir.8NG158100, Pavir.2NG042400, Pavir.2NG252600, Pavir.7KG161400, Pavir.5NG595800, Pavir.1KG132500, Pavir.7KG195100, Pavir.1KG252200, Pavir.9NG694500, Pavir.J212600, Pavir.2NG270900, Pavir.7KG350000, Pavir.4KG053800, Pavir.9NG347500,
Pavir.8NG098900, Pavir.8KG030400, Pavir.4NG343400, Pavir.6KG035400, Pavir.5KG155300, Pavir.J733300, Pavir.1NG436500, Pavir.2NG169800, Pavir.8NG233800, Pavir.7KG405300, Pavir.7KG205300, Pavir.4KG187500, Pavir.7KG165500, Pavir.5KG287300, Pavir.1KG149000, Pavir.8KG137100, Pavir.4KG048800, Pavir.8NG078700, Pavir.5KG405700, Pavir.5KG620600, Pavir.J239400, Pavir.3NG130600, Pavir.5NG513800, Pavir.3NG231200, Pavir.8NG121700,
Pavir.4NG136400, Pavir.3NG223800, Pavir.5NG286200, Pavir.1NG400300, Pavir.J554900, Pavir.9NG548400, Pavir.4KG294300, Pavir.9KG336500, Pavir.7NG400700, Pavir.9KG174200, Pavir.9KG379300, Pavir.2KG251800, Pavir.2NG105000, Pavir.J265400, Pavir.9NG821800, Pavir.9KG343200, Pavir.7NG243700, Pavir.3KG317700, Pavir.4KG364300, Pavir.5NG383800, Pavir.J086600, Pavir.5NG266800, Pavir.2KG227200, Pavir.2KG571500, Pavir.8KG396400,
Pavir.5KG156700, Pavir.4KG088400, Pavir.2NG555500, Pavir.7NG269600, Pavir.5KG069200, Pavir.8NG207400, Pavir.9NG515400, Pavir.1NG086100, Pavir.1NG073900, Pavir.7KG210100, Pavir.6KG157200, Pavir.6NG228700, Pavir.J692300, Pavir.7NG212500, Pavir.2NG166900, Pavir.2KG082000, Pavir.1NG190000, Pavir.9KG126500, Pavir.9NG662800, Pavir.J094600, Pavir.5NG378000, Pavir.7NG435800, Pavir.9KG052600, Pavir.J700900, Pavir.5NG124300,
Pavir.9NG521900, Pavir.3NG326100, Pavir.2KG086200, Pavir.1NG114200, Pavir.7NG003500, Pavir.9KG602300, Pavir.7KG298000, Pavir.3NG274100, Pavir.8KG203600, Pavir.3NG314300, Pavir.8NG012600, Pavir.9NG761000, Pavir.5NG131400, Pavir.7KG428900, Pavir.9NG745400, Pavir.5NG225500, Pavir.1NG182900, Pavir.7KG417900, Pavir.5NG131600, Pavir.9KG330400, Pavir.3KG029300, Pavir.9KG642700, Pavir.9KG010200, Pavir.4KG106800, Pavir.9KG200400,
Pavir.1KG048500, Pavir.5KG460600, Pavir.6KG144700, Pavir.3KG470200, Pavir.8KG152700, Pavir.8NG334200, Pavir.2NG421100, Pavir.1KG423100, Pavir.1KG363700, Pavir.7NG233000, Pavir.2KG276400, Pavir.3KG228400, Pavir.9NG771100, Pavir.2KG359300, Pavir.7KG290800, Pavir.8NG035100, Pavir.3KG249500, Pavir.1KG257900, Pavir.2NG548500, Pavir.1NG436400, Pavir.5KG776900, Pavir.9NG305000, Pavir.3NG300800, Pavir.1KG037500, Pavir.6KG340900,
Pavir.8KG137600, Pavir.5NG323900, Pavir.1KG326300, Pavir.J263600, Pavir.J604100, Pavir.9NG841700, Pavir.7KG312500, Pavir.7NG001600, Pavir.7KG201200, Pavir.5KG471900, Pavir.8KG378300, Pavir.2KG344000, Pavir.1KG163200, Pavir.J284900, Pavir.3NG007800, Pavir.9KG371100, Pavir.3NG281600, Pavir.8KG321300, Pavir.4NG301700, Pavir.9NG304400, Pavir.J344700, Pavir.2KG117800, Pavir.J496400, Pavir.1NG497400, Pavir.2NG564100,
Pavir.8NG309300, Pavir.1KG557700, Pavir.6NG015500, Pavir.8NG158200, Pavir.2NG391400, Pavir.J496800, Pavir.4KG384500, Pavir.6NG325100, Pavir.1KG153900, Pavir.3KG142100, Pavir.J208000, Pavir.9NG643500, Pavir.5KG611400, Pavir.J040400, Pavir.1KG323700, Pavir.7KG114100, Pavir.4KG310700, Pavir.5NG408900, Pavir.9NG809100, Pavir.1KG354400, Pavir.6KG324100, Pavir.2NG240300, Pavir.1NG555800, Pavir.4KG056000, Pavir.3NG108500,
Pavir.9NG694400, Pavir.5NG222200, Pavir.2KG170000, Pavir.9KG006100, Pavir.9NG358100, Pavir.1NG485900, Pavir.6KG298300, Pavir.J541200, Pavir.5NG367200, Pavir.5KG061400, Pavir.9KG349200, Pavir.5KG070300, Pavir.4NG325700, Pavir.J022800, Pavir.5KG292700, Pavir.7KG334600, Pavir.4KG060900, Pavir.9NG329100, Pavir.J610100, Pavir.9NG598700, Pavir.3NG175400, Pavir.2KG507000, Pavir.2NG302500, Pavir.5KG774200, Pavir.8NG169600,
Pavir.5KG227900, Pavir.5NG381300, Pavir.2NG107900, Pavir.5KG573400, Pavir.2KG187400, Pavir.7NG058400, Pavir.3NG166300, Pavir.8NG088700, Pavir.J176100, Pavir.3NG152500, Pavir.8NG223800, Pavir.3KG391900, Pavir.9NG004300

Regulon: Pavir.3KG441200 targets
